A KEGG organism pathway
Organism: Pengzhenrongella phosphoraccumulans (Prokaryotes > Bacteria > Actinomycetota > Pengzhenrongella)
Derived from the reference map by orthology, which does not show that the pathway is active here.

Interactions and regulation (reference wiring, genes placed by orthology)
- Orthophosphate is linked to the complex of pstB/VTA80_06940 [pstB] + pstA + pstC + VTA80_06755 [pstS]/VTA80_06985 [pstS] (relation type not given).
- Orthophosphoric monoester is linked to the complex of phnC + phnE + VTA80_12005 [phnD] (relation type not given).
- Lipopolysaccharide is linked to the complex of VTA80_14130 [wzt] + VTA80_14125 [wzm] (relation type not given).
- Alkanesulfonate is linked to the complex of VTA80_12765 [ssuB] + VTA80_12760 [ssuC] + VTA80_12770 [ssuA] (relation type not given).
- Hemine is linked to the complex of VTA80_10430 [hrtA] + VTA80_10435 [hrtB] (relation type not given).
- Spermidine/Putrescine is linked to the complex of VTA80_17345 [potA] + VTA80_17350 [potB] + VTA80_17355 [potC] + VTA80_17340 [potD] (relation type not given).
- Fe3+ is linked to the complex of VTA80_21400 [afuC] + VTA80_21395 [afuB] + VTA80_21390 [afuA] (relation type not given).
- Molybdate is linked to the complex of VTA80_10285 [modC] + VTA80_10290 [modB] + modA (relation type not given).
- L-Cystine is linked to the complex of VTA80_19125 [tcyC] + VTA80_19135 [tcyA] (relation type not given).
- L-Glutamate is linked to the complex of VTA80_17615 [gluA] + VTA80_17600 [gluD] + VTA80_17605 [gluC] + VTA80_17610 [gluB] (relation type not given).
- S-Methyl-L-cysteine is linked to VTA80_16260 [yxeO] (relation type not given).
- Maltose/Maltodextrin is linked to the complex of ugpC + VTA80_03435 [malF] + VTA80_03440 [malE] (relation type not given).
- Betaine/Choline/L-Proline is linked to the complex of VTA80_14440 [proV] + VTA80_14435 [proW] + VTA80_14430 [proX] (relation type not given).
- Betaine/Choline/L-Proline is linked to the complex of VTA80_15880 [opuA] + VTA80_15870 [opuBD]/VTA80_15875 [opuBD] + VTA80_15865 [opuC] (relation type not given).
- Galactose oligosaccharide/Cyclomaltodextrin/Maltodextrin is linked to the complex of ugpC + VTA80_03430 [ganQ] (relation type not given).
- L-Valine/L-Leucine/L-Isoleucine is linked to the complex of VTA80_00780 [livF] + VTA80_00775 [livG] + VTA80_00770 [livM] + VTA80_00765 [livH] + VTA80_00785 [livK] (relation type not given).
- Melibiose/Raffinose/Isomaltotriose is linked to the complex of ugpC + VTA80_02760 [msmG] group (VTA80_02760 [msmG], VTA80_04410 [msmG], VTA80_04465 [msmG], VTA80_13375 [msmG], VTA80_13480 [msmG]) + VTA80_02765 [msmF] group (VTA80_02765 [msmF], VTA80_04415 [msmF], VTA80_04460 [msmF], VTA80_13370 [msmF], VTA80_13485 [msmF], VTA80_21455 [msmF]) + VTA80_02770 [msmE] group (VTA80_02770 [msmE], VTA80_04420 [msmE], VTA80_13365 [msmE], VTA80_13490 [msmE], VTA80_21460 [msmE]) (relation type not given).
- Mannitol/D-Sorbitol is linked to ugpC (relation type not given).
- D-Methionine is linked to the complex of VTA80_10125 [metN] + VTA80_10130 [metI] + VTA80_10135 [metQ] (relation type not given).
- Sucrose/Maltose/alpha,alpha-Trehalose is linked to the complex of VTA80_08155 [aglE]/VTA80_21270 [aglE] + ugpC + VTA80_08145 [aglG] + VTA80_08150 [aglF] (relation type not given).
- Oligopeptide is linked to the complex of VTA80_05115 [oppF]/VTA80_05145 [oppF] + VTA80_05120 [oppC] + VTA80_05125 [oppB] + VTA80_05130 [oppA]/VTA80_05135 [oppA] (relation type not given).
- Glutathione is linked to VTA80_05160 [gsiB] (relation type not given).
- Cellobiose is linked to the complex of ugpC + VTA80_13945 [cebG] + VTA80_13950 [cebF] + VTA80_13955 [cebE] (relation type not given).
- Chitobiose is linked to VTA80_08595 [chiG] (relation type not given).
- alpha-1,5-L-Arabinobiose/alpha-1,5-L-Arabinotriose/alpha-1,5-L-Arabinotetraose is linked to ugpC (relation type not given).
- Chitobiose is linked to the complex of VTA80_15755 [dasC] + VTA80_15750 [dasB] + VTA80_15745 [dasA] + ugpC (relation type not given).
- Xylobiose is linked to the complex of VTA80_19500 [bxlG] + VTA80_19495 [bxlF] + VTA80_19490 [bxlE] (relation type not given).
- D-Glucose/D-Mannose is linked to the complex of ugpC + VTA80_12890 [gtsC] + VTA80_12895 [gtsB] + VTA80_10790 [gtsA]/VTA80_12900 [gtsA] (relation type not given).
- Adenosine/Inosine/Uridine is linked to the complex of VTA80_04955 [bmpA] + VTA80_04940 [nupC] + VTA80_04945 [nupB] (relation type not given).
- Zinc cation is linked to the complex of VTA80_03470 [znuC] + VTA80_03475 [znuB] + VTA80_03465 [znuA] (relation type not given).
- AI-2/D-Ribose/D-Xylose is linked to the complex of VTA80_01680 [rbsA]/VTA80_04205 [rbsA] + VTA80_01685 [rbsC]/VTA80_04200 [rbsC] + VTA80_01690 [rbsB]/VTA80_04195 [rbsB] (relation type not given).
- Biotin is linked to the complex of VTA80_18275 [bioN] + VTA80_18280 [bioM] + VTA80_18285 [bioY] (relation type not given).
- D-Fructose is linked to the complex of VTA80_20505 [frcA] + VTA80_20500 [frcC] + VTA80_20495 [frcB] (relation type not given).
- Biotin is linked to the complex of VTA80_18860 [ecfT]/VTA80_20565 [ecfT] + VTA80_18285 [bioY] (relation type not given).

Genes
- VTA80_12770: ABC transporter substrate-binding protein [K15553]
- VTA80_12760: ABC transporter permease [K15554]
- VTA80_12765: ABC transporter ATP-binding protein [K15555; EC 7.6.2.14]
- modA (VTA80_10295): (GenBank) molybdate ABC transporter substrate-binding protein [K02020]
- VTA80_10290: ABC transporter permease [K02018]
- VTA80_10285: ATP-binding cassette domain-containing protein [K02017; EC 7.3.2.5]
- VTA80_21390: iron ABC transporter substrate-binding protein [K02012]
- VTA80_21395: iron ABC transporter permease [K02011]
- VTA80_21400: ABC transporter ATP-binding protein [K02010; EC 7.2.2.7]
- VTA80_17340: spermidine/putrescine ABC transporter substrate-binding protein [K11069]
- VTA80_17355: ABC transporter permease [K11070]
- VTA80_17350: ABC transporter permease [K11071]
- VTA80_17345: ABC transporter ATP-binding protein [K11072; EC 7.6.2.11]
- VTA80_14430: glycine betaine ABC transporter substrate-binding protein [K02002]
- VTA80_14435: ABC transporter permease subunit [K02001]
- VTA80_14440: glycine betaine/L-proline ABC transporter ATP-binding protein [K02000; EC 7.6.2.9]
- VTA80_15865: glycine betaine ABC transporter substrate-binding protein [K05845]
- VTA80_15870: ABC transporter permease [K05846]
- VTA80_15875: ABC transporter permease [K05846]
- VTA80_15880: ATP-binding cassette domain-containing protein [K05847; EC 7.6.2.9]
- VTA80_03440: extracellular solute-binding protein [K10108]
- VTA80_03435: ABC transporter permease subunit [K10109]
- ugpC (VTA80_06695): (GenBank) sn-glycerol-3-phosphate ABC transporter ATP-binding protein UgpC [K10112; EC 7.5.2.-]
- VTA80_03430: sugar ABC transporter permease [K15772]
- VTA80_02770: extracellular solute-binding protein [K10117]
- VTA80_04420: extracellular solute-binding protein [K10117]
- VTA80_13365: extracellular solute-binding protein [K10117]
- VTA80_13490: extracellular solute-binding protein [K10117]
- VTA80_21460: extracellular solute-binding protein [K10117]
- VTA80_02765: sugar ABC transporter permease [K10118]
- VTA80_04415: sugar ABC transporter permease [K10118]
- VTA80_04460: sugar ABC transporter permease [K10118]
- VTA80_13370: sugar ABC transporter permease [K10118]
- VTA80_13485: sugar ABC transporter permease [K10118]
- VTA80_21455: sugar ABC transporter permease [K10118]
- VTA80_02760: carbohydrate ABC transporter permease [K10119]
- VTA80_04410: carbohydrate ABC transporter permease [K10119]
- VTA80_04465: carbohydrate ABC transporter permease [K10119]
- VTA80_13375: carbohydrate ABC transporter permease [K10119]
- VTA80_13480: carbohydrate ABC transporter permease [K10119]
- VTA80_08155: ABC transporter substrate-binding protein [K10232]
- VTA80_21270: ABC transporter substrate-binding protein [K10232]
- VTA80_08150: sugar ABC transporter permease [K10233]
- VTA80_08145: carbohydrate ABC transporter permease [K10234]
- VTA80_13955: extracellular solute-binding protein [K10240]
- VTA80_13950: sugar ABC transporter permease [K10241]
- VTA80_13945: carbohydrate ABC transporter permease [K10242]
- VTA80_15745: extracellular solute-binding protein [K17329]
- VTA80_15750: sugar ABC transporter permease [K17330]
- VTA80_15755: carbohydrate ABC transporter permease [K17331]
- VTA80_08595: carbohydrate ABC transporter permease [K17246]
- VTA80_19490: extracellular solute-binding protein [K17326]
- VTA80_19495: sugar ABC transporter permease [K17327]
- VTA80_19500: carbohydrate ABC transporter permease [K17328]
- VTA80_05470: sugar-binding protein [K10546]
- chvE (VTA80_06805): (GenBank) multiple monosaccharide ABC transporter substrate-binding protein [K10546]
- chvE (VTA80_11530): (GenBank) multiple monosaccharide ABC transporter substrate-binding protein [K10546]
- mmsB (VTA80_05475): (GenBank) multiple monosaccharide ABC transporter permease [K10547]
- mmsB (VTA80_06795): (GenBank) multiple monosaccharide ABC transporter permease [K10547]
- mmsB (VTA80_11540): (GenBank) multiple monosaccharide ABC transporter permease [K10547]
- mmsA (VTA80_05480): (GenBank) multiple monosaccharide ABC transporter ATP-binding protein [K10548; EC 7.5.2.-]
- mmsA (VTA80_06800): (GenBank) multiple monosaccharide ABC transporter ATP-binding protein [K10548; EC 7.5.2.-]
- mmsA (VTA80_11535): (GenBank) multiple monosaccharide ABC transporter ATP-binding protein [K10548; EC 7.5.2.-]
- VTA80_04955: BMP family ABC transporter substrate-binding protein [K07335]
- VTA80_04945: ABC transporter permease [K23535]
- VTA80_04940: ABC transporter permease [K23536]
- VTA80_10790: ABC transporter substrate-binding protein [K17315]
- VTA80_12900: ABC transporter substrate-binding protein [K17315]
- VTA80_12895: sugar ABC transporter permease [K17316]
- VTA80_12890: carbohydrate ABC transporter permease [K17317]
- VTA80_01690: substrate-binding domain-containing protein [K10439]
- VTA80_04195: substrate-binding domain-containing protein [K10439]
- VTA80_01685: ABC transporter permease [K10440]
- VTA80_04200: ABC transporter permease [K10440]
- VTA80_01680: sugar ABC transporter ATP-binding protein [K10441; EC 7.5.2.7]
- VTA80_04205: sugar ABC transporter ATP-binding protein [K10441; EC 7.5.2.7]
- rbsD (VTA80_01700): (GenBank) D-ribose pyranase [K06726; EC 5.4.99.62]
- VTA80_20495: substrate-binding domain-containing protein [K10552]
- VTA80_20500: ABC transporter permease [K10553]
- VTA80_20505: ATP-binding cassette domain-containing protein [K10554]
- VTA80_06755: phosphate ABC transporter substrate-binding protein PstS [K02040]
- VTA80_06985: substrate-binding domain-containing protein [K02040]
- pstC (VTA80_06750): (GenBank) phosphate ABC transporter permease subunit PstC [K02037]
- pstC (VTA80_06995): (GenBank) phosphate ABC transporter permease subunit PstC [K02037]
- pstA (VTA80_06745): (GenBank) phosphate ABC transporter permease PstA [K02038]
- pstA (VTA80_06990): (GenBank) phosphate ABC transporter permease PstA [K02038]
- pstB (VTA80_06740): (GenBank) phosphate ABC transporter ATP-binding protein PstB [K02036; EC 7.3.2.1]
- VTA80_06940: phosphate ABC transporter ATP-binding protein [K02036; EC 7.3.2.1]
- VTA80_12005: phosphate/phosphite/phosphonate ABC transporter substrate-binding protein [K02044]
- phnE (VTA80_12015): (GenBank) phosphonate ABC transporter, permease protein PhnE [K02042]
- phnC (VTA80_12010): (GenBank) phosphonate ABC transporter ATP-binding protein [K02041; EC 7.3.2.2]
- VTA80_17610: glutamate ABC transporter substrate-binding protein [K10005]
- VTA80_17605: amino acid ABC transporter permease [K10006]
- VTA80_17600: amino acid ABC transporter permease [K10007]
- VTA80_17615: amino acid ABC transporter ATP-binding protein [K10008; EC 7.4.2.1]
- VTA80_19135: amino acid ABC transporter substrate-binding protein [K02424]
- VTA80_19125: amino acid ABC transporter ATP-binding protein [K10010; EC 7.4.2.1]
- VTA80_16260: ATP-binding cassette domain-containing protein [K16963]
- VTA80_00785: ABC transporter substrate-binding protein [K01999]
- VTA80_00765: branched-chain amino acid ABC transporter permease [K01997]
- VTA80_00770: branched-chain amino acid ABC transporter permease [K01998]
- VTA80_00775: ABC transporter ATP-binding protein [K01995]
- VTA80_00780: ABC transporter ATP-binding protein [K01996]
- VTA80_10135: MetQ/NlpA family ABC transporter substrate-binding protein [K02073]
- VTA80_10130: methionine ABC transporter permease [K02072]
- VTA80_10125: ATP-binding cassette domain-containing protein [K02071]
- VTA80_05130: ABC transporter substrate-binding protein [K15580]
- VTA80_05135: ABC transporter substrate-binding protein [K15580]
- VTA80_05125: ABC transporter permease [K15581]
- VTA80_05120: ABC transporter permease [K15582]
- VTA80_05115: ABC transporter ATP-binding protein [K10823]
- VTA80_05145: ABC transporter ATP-binding protein [K10823]
- VTA80_05160: ABC transporter family substrate-binding protein [K13889]
- VTA80_03465: metal ABC transporter substrate-binding protein [K09815]
- VTA80_03475: metal ABC transporter permease [K09816]
- VTA80_03470: ATP-binding cassette domain-containing protein [K09817; EC 7.2.2.20]
- VTA80_18285: biotin transporter BioY [K03523]
- VTA80_18275: energy-coupling factor transporter transmembrane protein EcfT [K16783]
- VTA80_18280: ABC transporter ATP-binding protein [K16784; EC 7.6.2.-]
- VTA80_18860: energy-coupling factor transporter transmembrane component T [K16785]
- VTA80_20565: energy-coupling factor transporter transmembrane component T [K16785]
- VTA80_14125: ABC transporter permease [K09690]
- VTA80_14130: ABC transporter ATP-binding protein [K09691; EC 7.5.2.14]
- VTA80_10435: ABC transporter permease [K09813]
- VTA80_10430: ABC transporter ATP-binding protein [K09814; EC 7.6.2.-]
- ftsX (VTA80_15495): (GenBank) permease-like cell division protein FtsX [K09811]
- ftsE (VTA80_15490): (GenBank) cell division ATP-binding protein FtsE [K09812]
- VTA80_18360: ABC transporter ATP-binding protein [K18887]
- VTA80_18365: ABC transporter ATP-binding protein [K18888]
- cydC (VTA80_18660): (GenBank) thiol reductant ABC exporter subunit CydC [K16012]
- cydD (VTA80_18665): (GenBank) thiol reductant ABC exporter subunit CydD [K16013]
- VTA80_15820: ABC-F family ATP-binding cassette domain-containing protein [K18230]
- VTA80_15545

This pathway is ABC transporters - Pengzhenrongella phosphoraccumulans.
KEGG pathway pphp02010
Class: Environmental Information Processing > Membrane transport
